Lipoprotein biosynthesis (diacylglyceryl transfer) in Alkalispirillum mobile

Class: Protein modification. Proteins placed by automatic annotation (unreviewed entries).

Member: phosphatidylglycerol--prolipoprotein diacylglyceryl transferase (EC 2.5.1.145). Genes: lgt (DFR31_1074, A0A498CFP2)
  L-cysteinyl-[prolipoprotein] + a 1,2-diacyl-sn-glycero-3-phospho-(1'-sn-glycerol) = an S-1,2-diacyl-sn-glyceryl-L-cysteinyl-[prolipoprotein] + sn-glycerol 1-phosphate + H(+) [RHEA:56712]
